Organism: Paucidesulfovibrio gracilis DSM 16080. Proteins placed by automatic annotation (unreviewed entries).

Member: apolipoprotein N-acyltransferase (EC 2.3.1.269). Genes: lnt (SAMN02745704_01135, A0A1T4WM77)
  N-terminal S-1,2-diacyl-sn-glyceryl-L-cysteinyl-[lipoprotein] + a glycerophospholipid = N-acyl-S-1,2-diacyl-sn-glyceryl-L-cysteinyl-[lipoprotein] + a 2-acyl-sn-glycero-3-phospholipid + H(+) [RHEA:48228]

Pathway: lipoprotein biosynthesis (N-acyl transfer) (protein modification) in Paucidesulfovibrio gracilis DSM 16080.
